# Nonribosomal peptide structures - Flagellimonas marinaquae
KEGG pathway maqi01054
Organism: Flagellimonas marinaquae (Prokaryotes > Bacteria > Bacteroidota > Flagellimonas)
Projected from a reference pathway through KEGG orthologs, so not all of it need apply to this organism.
Class: Metabolism > Metabolism of terpenoids and polyketides

## Genes
- LDL77_17660: aspartate/glutamate racemase family protein [K01779; EC 5.1.1.13]
